Organism: Brassica napus. Proteins placed by automatic annotation (unreviewed entries).

Sub-pathway: agmatine from L-arginine
Step 1 of 1: arginine decarboxylase (EC 4.1.1.19). Genes: BnaC03g65810D (GSBRNA2T00095662001, A0A078FXM4), BnaA03g53010D (GSBRNA2T00081792001, A0A078I833)
  L-arginine + H(+) = agmatine + CO2 [RHEA:17641]

Not placed at a step:
Other members. Genes: BnaC03g65850D (GSBRNA2T00095657001, A0A078FYS1)

Pathway: agmatine biosynthesis (amine and polyamine biosynthesis) in Brassica napus.
